Retinol metabolism in Aramus guarauna

Class: Cofactor metabolism. Proteins placed by automatic annotation (unreviewed entries).

Member: NADP-retinol dehydrogenase (EC 1.1.1.300). Genes: Rdh10 (ARAGUA_R08404, A0A7L1SX53)
  all-trans-retinol + NADP(+) = all-trans-retinal + NADPH + H(+) [RHEA:25033]
